Organism: Fibrella aestuarina BUZ 2. Proteins placed by automatic annotation (unreviewed entries).

Sub-pathway: isopentenyl diphosphate from 1-deoxy-D-xylulose 5-phosphate
Step 1 of 6: 1-deoxy-D-xylulose-5-phosphate reductoisomerase (EC 1.1.1.267). Genes: dxr (FAES_5410, I0KH06)
  2-C-methyl-D-erythritol 4-phosphate + NADP(+) = 1-deoxy-D-xylulose 5-phosphate + NADPH + H(+) [RHEA:13717]
Step 2 of 6: 2-C-methyl-D-erythritol 4-phosphate cytidylyltransferase (EC 2.7.7.60). Genes: ispD (FAES_5304, I0KGQ0)
  2-C-methyl-D-erythritol 4-phosphate + CTP + H(+) = 4-CDP-2-C-methyl-D-erythritol + diphosphate [RHEA:13429]
Step 3 of 6: 4-(cytidine 5'-diphospho)-2-C-methyl-D-erythritol kinase (EC 2.7.1.148). Genes: ispE (FAES_0258, I0K2B9)
  4-CDP-2-C-methyl-D-erythritol + ATP = 4-CDP-2-C-methyl-D-erythritol 2-phosphate + ADP + H(+) [RHEA:18437]
Step 4 of 6: 2-C-methyl-D-erythritol 2,4-cyclodiphosphate synthase (EC 4.6.1.12). Genes: ispF (FAES_1745, I0K6K2)
  4-CDP-2-C-methyl-D-erythritol 2-phosphate = 2-C-methyl-D-erythritol 2,4-cyclic diphosphate + CMP [RHEA:23864]
Step 5 of 6: (E)-4-hydroxy-3-methylbut-2-enyl-diphosphate synthase (flavodoxin) (EC 1.17.7.3); (E)-4-hydroxy-3-methylbut-2-enyl-diphosphate synthase (ferredoxin) (EC 1.17.7.1). Genes: ispG (FAES_3405, I0KBB0)
  (2E)-4-hydroxy-3-methylbut-2-enyl diphosphate + oxidized [flavodoxin] + H2O + 2 H(+) = 2-C-methyl-D-erythritol 2,4-cyclic diphosphate + reduced [flavodoxin] [RHEA:43604]
  (2E)-4-hydroxy-3-methylbut-2-enyl diphosphate + 2 oxidized [2Fe-2S]-[ferredoxin] + H2O = 2-C-methyl-D-erythritol 2,4-cyclic diphosphate + 2 reduced [2Fe-2S]-[ferredoxin] + H(+) [RHEA:26119]

Pathway: isopentenyl diphosphate biosynthesis via DXP pathway (isoprenoid biosynthesis) in Fibrella aestuarina BUZ 2.
